MapMan bin: Protein modification > phosphorylation > TKL protein kinase superfamily > RLCK-VIII receptor-like protein kinase families > receptor-like protein kinase (RLCK-VIII-sis)
Species: Pisum sativum
Database: MapMan bin assignment (PLAZA 5.0)
Identifier: 18.4.1.38.2
Parent bin: Protein modification > phosphorylation > TKL protein kinase superfamily > RLCK-VIII receptor-like protein kinase families

Genes assigned to this bin (2):
- Psat5g278880
- Psat7g192120
